L-lysine biosynthesis via DAP pathway in Coleofasciculus chthonoplastes PCC 7420

Class: Amino-acid biosynthesis. Proteins placed by automatic annotation (unreviewed entries).

Sub-pathway: (S)-tetrahydrodipicolinate from L-aspartate
Step 1 of 4: aspartate kinase (EC 2.7.2.4). Genes: MC7420_6325 (B4VQZ0)
  L-aspartate + ATP = 4-phospho-L-aspartate + ADP [RHEA:23776]
Step 2 of 4: aspartate-semialdehyde dehydrogenase (EC 1.2.1.11). Genes: asd (MC7420_3487, B4W096)
  L-aspartate 4-semialdehyde + phosphate + NADP(+) = 4-phospho-L-aspartate + NADPH + H(+) [RHEA:24284]
Step 3 of 4: 4-hydroxy-tetrahydrodipicolinate synthase (EC 4.3.3.7). Genes: dapA (MC7420_3570, B4W098)
  L-aspartate 4-semialdehyde + pyruvate = (2S,4S)-4-hydroxy-2,3,4,5-tetrahydrodipicolinate + H2O + H(+) [RHEA:34171]
Step 4 of 4: 4-hydroxy-tetrahydrodipicolinate reductase (EC 1.17.1.8). Genes: dapB (MC7420_5330, B4VQ48)
  (S)-2,3,4,5-tetrahydrodipicolinate + NAD(+) + H2O = (2S,4S)-4-hydroxy-2,3,4,5-tetrahydrodipicolinate + NADH + H(+) [RHEA:35323]
  (S)-2,3,4,5-tetrahydrodipicolinate + NADP(+) + H2O = (2S,4S)-4-hydroxy-2,3,4,5-tetrahydrodipicolinate + NADPH + H(+) [RHEA:35331]

Sub-pathway: L-lysine from DL-2,6-diaminopimelate
Step 1 of 1: diaminopimelate decarboxylase (EC 4.1.1.20). Genes: lysA (MC7420_6695, B4VWB2)
  meso-2,6-diaminopimelate + H(+) = L-lysine + CO2 [RHEA:15101]

Sub-pathway: LL-2,6-diaminopimelate from (S)-tetrahydrodipicolinate (aminotransferase route)
Step 1 of 1: LL-diaminopimelate aminotransferase (EC 2.6.1.83). Genes: dapL (MC7420_3997, B4VUN1)
  (2S,6S)-2,6-diaminopimelate + 2-oxoglutarate = (S)-2,3,4,5-tetrahydrodipicolinate + L-glutamate + H2O + H(+) [RHEA:23988]
